Peptidoglycan biosynthesis in Agromyces badenianii

Class: Cell wall biogenesis. Proteins placed by automatic annotation (unreviewed entries).

Member: D-alanine--D-alanine ligase (EC 6.3.2.4). Genes: ddl (DCE93_09095, A0A2S0WWZ6), ddl (DCE93_14320, A0A2S0X089)
  2 D-alanine + ATP = D-alanyl-D-alanine + ADP + phosphate + H(+) [RHEA:11224]
Member: UDP-N-acetylmuramate dehydrogenase (EC 1.3.1.98). Genes: murB (DCE93_01920, A0A2S0WTG0)
  UDP-N-acetyl-alpha-D-muramate + NADP(+) = UDP-N-acetyl-3-O-(1-carboxyvinyl)-alpha-D-glucosamine + NADPH + H(+) [RHEA:12248]
Member: glutamate racemase (EC 5.1.1.3). Genes: murI (DCE93_04480, A0A2S0WUI4)
  L-glutamate = D-glutamate [RHEA:12813]
Member: UDP-N-acetylmuramoyl-L-alanine--D-glutamate ligase (EC 6.3.2.9). Genes: murD (DCE93_06375, A0A2S0WVK3)
  UDP-N-acetyl-alpha-D-muramoyl-L-alanine + D-glutamate + ATP = UDP-N-acetyl-alpha-D-muramoyl-L-alanyl-D-glutamate + ADP + phosphate + H(+) [RHEA:16429]
Member: UDP-N-acetylglucosamine 1-carboxyvinyltransferase (EC 2.5.1.7). Genes: murA (DCE93_09110, A0A2S0WWV4)
  phosphoenolpyruvate + UDP-N-acetyl-alpha-D-glucosamine = UDP-N-acetyl-3-O-(1-carboxyvinyl)-alpha-D-glucosamine + phosphate [RHEA:18681]
Member: UDP-N-acetylmuramate--L-alanine ligase (EC 6.3.2.8). Genes: murC (DCE93_06390, A0A2S0WZP4)
  UDP-N-acetyl-alpha-D-muramate + L-alanine + ATP = UDP-N-acetyl-alpha-D-muramoyl-L-alanine + ADP + phosphate + H(+) [RHEA:23372]
Member: UDP-N-acetylmuramoyl-tripeptide--D-alanyl-D-alanine ligase (EC 6.3.2.10). Genes: murF (DCE93_06365, A0A2S0WVH6)
  D-alanyl-D-alanine + UDP-N-acetyl-alpha-D-muramoyl-L-alanyl-gamma-D-glutamyl-meso-2,6-diaminopimelate + ATP = UDP-N-acetyl-alpha-D-muramoyl-L-alanyl-gamma-D-glutamyl-meso-2,6-diaminopimeloyl-D-alanyl-D-alanine + ADP + phosphate + H(+) [RHEA:28374]
Member: phospho-N-acetylmuramoyl-pentapeptide-transferase (EC 2.7.8.13). Genes: mraY (DCE93_06370, A0A2S0WZV7)
  UDP-N-acetyl-alpha-D-muramoyl-L-alanyl-gamma-D-glutamyl-meso-2,6-diaminopimeloyl-D-alanyl-D-alanine + di-trans,octa-cis-undecaprenyl phosphate = di-trans,octa-cis-undecaprenyl diphospho-N-acetyl-alpha-D-muramoyl-L-alanyl-D-glutamyl-meso-2,6-diaminopimeloyl-D-alanyl-D-alanine + UMP [RHEA:28386]
Member: undecaprenyldiphospho-muramoylpentapeptide beta-N-acetylglucosaminyltransferase (EC 2.4.1.227). Genes: murG (DCE93_06385, A0A2S0WVK2)
  di-trans,octa-cis-undecaprenyl diphospho-N-acetyl-alpha-D-muramoyl-L-alanyl-D-glutamyl-meso-2,6-diaminopimeloyl-D-alanyl-D-alanine + UDP-N-acetyl-alpha-D-glucosamine = di-trans,octa-cis-undecaprenyl diphospho-[N-acetyl-alpha-D-glucosaminyl-(1->4)]-N-acetyl-alpha-D-muramoyl-L-alanyl-D-glutamyl-meso-2,6-diaminopimeloyl-D-alanyl-D-alanine + UDP + H(+) [RHEA:31227]
Member: lipid II isoglutaminyl synthase (glutamine-hydrolyzing) (EC 6.3.5.13); glutaminase (EC 3.5.1.2). Genes: gatD (DCE93_07220, A0A2S0WVV7)
  beta-D-GlcNAc-(1->4)-Mur2Ac(oyl-L-Ala-gamma-D-Glu-L-Lys-D-Ala-D-Ala)-di-trans,octa-cis-undecaprenyl diphosphate + L-glutamine + ATP + H2O = beta-D-GlcNAc-(1->4)-Mur2Ac(oyl-L-Ala-D-isoglutaminyl-L-Lys-D-Ala-D-Ala)-di-trans,octa-cis-undecaprenyl diphosphate + L-glutamate + ADP + phosphate + H(+) [RHEA:57928]
  L-glutamine + H2O = L-glutamate + NH4(+) [RHEA:15889]
Member: lipid II isoglutaminyl synthase (glutamine-hydrolyzing) (EC 6.3.5.13). Genes: murT (DCE93_07215, A0A2S0WVV4)
  beta-D-GlcNAc-(1->4)-Mur2Ac(oyl-L-Ala-gamma-D-Glu-L-Lys-D-Ala-D-Ala)-di-trans,octa-cis-undecaprenyl diphosphate + L-glutamine + ATP + H2O = beta-D-GlcNAc-(1->4)-Mur2Ac(oyl-L-Ala-D-isoglutaminyl-L-Lys-D-Ala-D-Ala)-di-trans,octa-cis-undecaprenyl diphosphate + L-glutamate + ADP + phosphate + H(+) [RHEA:57928]
  beta-D-GlcNAc-(1->4)-Mur2Ac(oyl-L-Ala-gamma-D-O-P-Glu-L-Lys-D-Ala-D-Ala)-di-trans,octa-cis-undecaprenyl diphosphate + NH4(+) = beta-D-GlcNAc-(1->4)-Mur2Ac(oyl-L-Ala-D-isoglutaminyl-L-Lys-D-Ala-D-Ala)-di-trans,octa-cis-undecaprenyl diphosphate + phosphate + H(+) [RHEA:57932]
  beta-D-GlcNAc-(1->4)-Mur2Ac(oyl-L-Ala-gamma-D-Glu-L-Lys-D-Ala-D-Ala)-di-trans,octa-cis-undecaprenyl diphosphate + ATP = beta-D-GlcNAc-(1->4)-Mur2Ac(oyl-L-Ala-gamma-D-O-P-Glu-L-Lys-D-Ala-D-Ala)-di-trans,octa-cis-undecaprenyl diphosphate + ADP [RHEA:59488]
Other members. Genes: murE (DCE93_06360, A0A2S0WVF8)
